Pathway: Pantothenate and CoA biosynthesis - Streptomyces secundicynarae
KEGG pathway ssec00770
Organism: Streptomyces secundicynarae (Prokaryotes > Bacteria > Actinomycetota > Streptomyces)
Genes are placed on KEGG's reference pathway by orthology. The organism may not use every step.
Only part of this genome's gene assignments is listed here.
Class: Metabolism > Metabolism of cofactors and vitamins

Pantothenate biosynthesis, valine/L-aspartate => pantothenate (module M00119, partly present)
Step 1: L-Valine <=> 3-Methyl-2-oxobutanoic acid. Reaction R01214.
Step 2: 3-Methyl-2-oxobutanoic acid => 2-Dehydropantoate. 5,10-Methylenetetrahydrofolate + 3-Methyl-2-oxobutanoic acid + H2O <=> Tetrahydrofolate + 2-Dehydropantoate (R01226, EC 2.1.2.11). Catalysed by 3-methyl-2-oxobutanoate hydroxymethyltransferase: panB (ABZO29_32135).
Step 3: 2-Dehydropantoate <=> (R)-Pantoate. Reaction R02472.
Step 4: New starting compound: L-Aspartate => beta-Alanine. L-Aspartate <=> beta-Alanine + CO2 (R00489, EC 4.1.1.11). Catalysed by aspartate 1-decarboxylase: panD (ABZO29_07245).
Step 5: (R)-Pantoate + beta-Alanine => Pantothenate. ATP + (R)-Pantoate + beta-Alanine <=> AMP + Diphosphate + Pantothenate (R02473, EC 6.3.2.1). Catalysed by pantoate--beta-alanine ligase: panC (ABZO29_20165).

Further reactions
- Pantetheine 4'-phosphate <=> Dephospho-CoA. ATP + Pantetheine 4'-phosphate <=> Diphosphate + Dephospho-CoA (R03035, EC 2.7.7.3). Catalysed by pantetheine-phosphate adenylyltransferase: coaD (ABZO29_14435).
- Pantothenate => D-4'-Phosphopantothenate. ATP + Pantothenate <=> ADP + D-4'-Phosphopantothenate (R03018, EC 2.7.1.33). Catalysed by type I pantothenate kinase: coaA (ABZO29_18545).
- 3-Aminopropanal => beta-Alanine. 3-Aminopropanal + NAD+ + H2O <=> beta-Alanine + NADH + H+ (R00904, EC 1.2.1.3). Catalysed by aldehyde dehydrogenase (NAD+): ABZO29_20340, ABZO29_35415.
- CoA + Apo-[acyl-carrier protein] => Acyl-carrier protein + Adenosine 3',5'-bisphosphate. CoA + Apo-[acyl-carrier protein] <=> Adenosine 3',5'-bisphosphate + Acyl-carrier protein (R01625, EC 2.7.8.7). Catalysed by holo-[acyl-carrier protein] synthase: ABZO29_18535.
- Pyruvate => (S)-2-Acetolactate. (S)-2-Acetolactate + CO2 <=> 2 Pyruvate (R00226, EC 2.2.1.6). Catalysed by acetolactate synthase I/II/III large subunit: ABZO29_14775; acetolactate synthase I/III small subunit: ilvN (ABZO29_14770).
- (R)-2,3-Dihydroxy-3-methylbutanoate => 3-Methyl-2-oxobutanoic acid. (R)-2,3-Dihydroxy-3-methylbutanoate <=> 3-Methyl-2-oxobutanoic acid + H2O (R04441, EC 4.2.1.9). Catalysed by dihydroxy-acid dehydratase: ilvD (ABZO29_20025).
- Pantetheine => Pantetheine 4'-phosphate. ATP + Pantetheine <=> ADP + Pantetheine 4'-phosphate (R02971, EC 2.7.1.33). Catalysed by type I pantothenate kinase: coaA.
- N-((R)-Pantothenoyl)-L-cysteine => (R)-4'-Phosphopantothenoyl-L-cysteine. ATP + N-((R)-Pantothenoyl)-L-cysteine <=> ADP + (R)-4'-Phosphopantothenoyl-L-cysteine (R04391, EC 2.7.1.33). Catalysed by type I pantothenate kinase: coaA.

Modules complete in this genome
- Valine/isoleucine biosynthesis, pyruvate => valine / 2-oxobutanoate => isoleucine (M00019)
- Coenzyme A biosynthesis, pantothenate => CoA (M00120)
